Viral life cycle - HIV-1 - Anopheles arabiensis
KEGG pathway aara03250
Organism: Anopheles arabiensis (Eukaryotes > Animals > Insects > Diptera)
Projected from a reference pathway through KEGG orthologs, so not all of it need apply to this organism.
Class: Genetic Information Processing > Information processing in viruses

[Interactions and regulation (reference wiring, genes placed by orthology)]
  Hrs binds TSG101.
  Tnpo-SR binds Cpsf6.
  Cpsf6 binds Tnpo-SR.
  Ran binds emb.
  Cdk9 phosphorylates Nelf-A group (Nelf-A, NELF-B, TH1, Nelf-E) and spt4/Spt5.

[Genes]
  BicD (120901866): protein bicaudal D [K18739]
  fal (120896290): deoxynucleoside triphosphate triphosphohydrolase SAMHD1 [K22544; EC 3.1.5.-]
  120903274: hepatoma-derived growth factor-related protein 2-like isoform X1 [K25057]
  120895481: putative peptidyl-prolyl cis-trans isomerase dodo [K09578; EC 5.2.1.8]
  Snr1 (120898102): SWI/SNF-related matrix-associated actin-dependent regulator of chromatin subfamily B member 1 [K11648]
  Cpsf6 (120908481): cleavage and polyadenylation specificity factor subunit 6 isoform X1 [K14398]
  Tnpo-SR (120893740): LOW QUALITY PROTEIN: transportin-3 [K15436]
  Nup358 (120896756): E3 SUMO-protein ligase RanBP2 [K12172; EC 2.3.2.-]
  120905960: nuclear pore complex protein Nup153-like isoform X1 [K14296]
  nej (120905861): histone lysine acetyltransferase CREBBP isoform X1 [K04498; EC 2.3.1.48]
  Gcn5 (120898381): histone acetyltransferase KAT2A [K06062; EC 2.3.1.48]
  Cdk9 (120904828): cyclin-dependent kinase 9 [K02211; EC 2.7.11.22, 2.7.11.23]
  CycT (120895687): cyclin-T [K15188]
  Su(Tpl) (120898339): RNA polymerase II elongation factor Ell isoform X1 [K15183]
  ear (120897766): protein AF-9 [K15187]
  Nelf-A (120897649): negative elongation factor A [K15179]
  NELF-B (120900741): negative elongation factor B [K15180]
  TH1 (120906482): negative elongation factor D [K15181]
  Nelf-E (120893385): negative elongation factor E [K15182]
  spt4 (120893591): transcription elongation factor SPT4 [K15171]
  Spt5 (120900793): transcription elongation factor SPT5 [K15172]
  emb (120902284): exportin-1 [K14290]
  Ran (120902309): GTP-binding nuclear protein Ran [K07936]
  Fur1 (120896454): furin-like protease 1, isoforms 1/1-X/2 [K01349; EC 3.4.21.75]
  Hrs (120902744): hepatocyte growth factor-regulated tyrosine kinase substrate isoform X1 [K12182]
  TSG101 (120908871): tumor susceptibility gene 101 protein [K12183]
  Vps20 (120898808): charged multivesicular body protein 6 [K12195]
  shrb (120906390): charged multivesicular body protein 4b [K12194]
  ALiX (120898447): LOW QUALITY PROTEIN: programmed cell death 6-interacting protein [K12200]
  Vps4 (120906814): vacuolar protein sorting-associated protein 4 [K12196]
